Organism: Methylacidimicrobium tartarophylax. Proteins placed by automatic annotation (unreviewed entries).

Sub-pathway: 5-aminolevulinate from L-glutamyl-tRNA(Glu)
Step 1 of 2: glutamyl-tRNA reductase (EC 1.2.1.70). Genes: hemA (MAMT_00066, A0A5E6MEB7)
  (S)-4-amino-5-oxopentanoate + tRNA(Glu) + NADP(+) = L-glutamyl-tRNA(Glu) + NADPH + H(+) [RHEA:12344]
Step 2 of 2: glutamate-1-semialdehyde 2,1-aminomutase (EC 5.4.3.8). Genes: hemL (MAMT_01868, A0A5E6MHB8)
  (S)-4-amino-5-oxopentanoate = 5-aminolevulinate [RHEA:14265]

Sub-pathway: coproporphyrinogen-III from 5-aminolevulinate
Step 1 of 4: porphobilinogen synthase (EC 4.2.1.24). Genes: hemB (MAMT_01749, A0A5E6MGC7)
  2 5-aminolevulinate = porphobilinogen + 2 H2O + H(+) [RHEA:24064]

Sub-pathway: protoporphyrin-IX from protoporphyrinogen-IX
Step 1 of 1. Genes: MAMT_01989 (A0A5E6MEI8)
  protoporphyrinogen IX + 3 A = protoporphyrin IX + 3 AH2 [RHEA:62000]

Pathway: protoporphyrin-IX biosynthesis (porphyrin-containing compound metabolism) in Methylacidimicrobium tartarophylax.
